# Ascorbate and aldarate metabolism - Microvirga lotononidis
KEGG pathway mld00053
Organism: Microvirga lotononidis (Prokaryotes > Bacteria > Alphaproteobacteria > Microvirga)
Derived from the reference map by orthology, which does not show that the pathway is active here.
Class: Metabolism > Carbohydrate metabolism

## UDP-GlcA/GalA biosynthesis, UDP-Glc => UDP-GlcA => UDP-GalA (module M00999, complete in this genome)
1. UDP-glucose => UDP-glucuronate. UDP-glucose + H2O + 2 NAD+ <=> UDP-glucuronate + 2 NADH + 2 H+ (R00286, EC 1.1.1.22). Catalysed by UDPglucose 6-dehydrogenase: U0023_32030, U0023_15740.
2. UDP-glucuronate <=> UDP-D-galacturonate (R01385, EC 5.1.3.6). Catalysed by UDP-glucuronate 4-epimerase: U0023_08695.

## Further reactions
  L-Gulonate <=> L-Gulono-1,4-lactone. L-Gulono-1,4-lactone + H2O <=> L-Gulonate (R02933, EC 3.1.1.17). Catalysed by gluconolactonase: U0023_00970.
  L-Ribulose 5-phosphate <=> D-Xylulose 5-phosphate (R05850, EC 5.1.3.4). Catalysed by L-ribulose-5-phosphate 4-epimerase: U0023_18850.
  L-Galactose => L-Galactono-1,4-lactone. L-Galactose + NAD+ <=> L-Galactono-1,4-lactone + NADH + H+ (R07675, EC 1.1.1.122). Catalysed by D-threo-aldose 1-dehydrogenase: U0023_25880, U0023_33100, U0023_03870.
  D-Glucuronolactone <=> D-Glucarate. D-Glucuronolactone + NAD+ + 2 H2O <=> D-Glucarate + NADH + H+ (R02957, EC 1.2.1.3). Catalysed by aldehyde dehydrogenase (NAD+): U0023_25070, U0023_27715, U0023_32215, U0023_17910.
  5-Dehydro-4-deoxy-D-glucarate <=> 2,5-Dioxopentanoate. 5-Dehydro-4-deoxy-D-glucarate <=> 2,5-Dioxopentanoate + H2O + CO2 (R02279, EC 4.2.1.41). Catalysed by 5-dehydro-4-deoxyglucarate dehydratase: kdgD (U0023_24085), kdgD (U0023_25180).
  2,5-Dioxopentanoate <=> 2-Oxoglutarate. 2,5-Dioxopentanoate + NADP+ + H2O <=> 2-Oxoglutarate + NADPH + H+ (R00264, EC 1.2.1.26, 1.2.1.3). Catalysed by aldehyde dehydrogenase (NAD+): U0023_25070, U0023_27715, U0023_32215, U0023_17910; 2,5-dioxopentanoate dehydrogenase: U0023_24130.
  5-Dehydro-4-deoxy-D-glucarate <=> 2-Hydroxy-3-oxopropanoate + Pyruvate. 5-Dehydro-4-deoxy-D-glucarate <=> Pyruvate + 2-Hydroxy-3-oxopropanoate (R02754, EC 4.1.2.20). Catalysed by 2-dehydro-3-deoxyglucarate aldolase: U0023_33965.
  2-Hydroxy-3-oxopropanoate + Pyruvate <=> 2-Dehydro-3-deoxy-D-glucarate (R03277, EC 4.1.2.20). Catalysed by 2-dehydro-3-deoxyglucarate aldolase: U0023_33965.
  2-Dehydro-3-deoxy-L-arabinonate <=> 2,5-Dioxopentanoate. 2-Dehydro-3-deoxy-L-arabinonate <=> 2,5-Dioxopentanoate + H2O (R02278, EC 4.2.1.43). Catalysed by 2-keto-3-deoxy-L-arabinonate dehydratase: U0023_03140.
  D-Galacturonate => D-Galactaro-1,5-lactone. D-Galacturonate + NAD+ <=> D-Galactaro-1,5-lactone + NADH + H+ (R10841, EC 1.1.1.203). Catalysed by uronate dehydrogenase: U0023_07285.
  L-Arabinonate <=> 2-Dehydro-3-deoxy-L-arabinonate. L-Arabinonate <=> 2-Dehydro-3-deoxy-L-arabinonate + H2O (R02522, EC 4.2.1.25). Catalysed by L-arabonate dehydrase: U0023_03135.

## Modules complete in this genome
  UDP-GlcA/GalA biosynthesis, UDP-Glc => UDP-GlcA => UDP-GalA (M00999)
